Carbohydrate metabolism > nucleotide sugar biosynthesis > UDP-D-galacturonic acid biosynthesis > salvage biosynthesis > galacturonokinase
Oryza sativa Japonica Group, MapMan bin assignment (MapMan store resource 541)

Identifier: 3.13.4.2.1
Parent bin: Carbohydrate metabolism > nucleotide sugar biosynthesis > UDP-D-galacturonic acid biosynthesis > salvage biosynthesis

Genes assigned to this bin (1):
- LOC4336928 (galacturonokinase)
